Carbohydrate-active enzymes of one genome, by CAZy family (locus or protein name [GenBank protein]).
Glycoside Hydrolases (GH) in 31 proteins; GlycosylTransferases (GT) in 49 proteins; Carbohydrate Esterases (CE) in 12 proteins; Auxiliary Activitys (AA) in 2 proteins; Carbohydrate-Binding Modules (CBM) in 14 proteins

GH1 (1): B5E39_4383 [ARO66603.1]
GH4 (1): B5E39_0643 [ARO63160.1]
GH8 (1): B5E39_0085 [ARO62649.1]
GH13 (5): B5E39_2321 [ARO64719.1]; B5E39_4115 [ARO66363.1]; B5E39_2464 [ARO64852.1]; B5E39_4683 [ARO66890.1]; B5E39_0990 [ARO63502.1]
GH18 (1): B5E39_4341 [ARO66569.1]
GH18+CBM2 (1): B5E39_2480 [ARO64866.1]
GH18+CE4+GT2 (1): B5E39_4932 [ARO67110.1]
GH23 (3): B5E39_1706 [ARO64143.1]; B5E39_4312 [ARO66541.1]; B5E39_3318 [ARO65631.1]
GH25 (4): B5E39_3096 [ARO65433.1]; B5E39_2595 [ARO64977.1]; B5E39_4290 [ARO66520.1]; B5E39_4021 [ARO66276.1]
GH32 (1): B5E39_3730 [ARO66023.1]
GH73 (2): B5E39_1355 [ARO63815.1]; B5E39_3321 [ARO65634.1]
GH126 (1): B5E39_0626 [ARO63145.1]
GH170 (3): B5E39_3657 [ARO65952.1]; B5E39_3694 [ARO65989.1]; B5E39_3688 [ARO65983.1]
GHnc (1): B5E39_2058 (fragment) [ARO64465.1]
GT1 (2): B5E39_0037 [ARO62609.1]; B5E39_2933 [ARO65285.1]
GT2 (11): B5E39_1697 [ARO64134.1]; B5E39_5482 [ARO67617.1]; B5E39_2826 (fragment) [ARO65186.1]; B5E39_3054 [ARO65395.1]; B5E39_5484 [ARO67619.1]; B5E39_1609 [ARO64059.1]; B5E39_5479 [ARO67614.1]; B5E39_5433 [ARO67568.1]; B5E39_4007 (fragment) [ARO66264.1]; B5E39_0606 [ARO63126.1]; B5E39_4006 (fragment) [ARO66263.1]
GT2+GT2 (6): B5E39_2819 [ARO65182.1]; B5E39_2562 [ARO64947.1]; B5E39_2825 (fragment) [ARO65185.1]; B5E39_2818 [ARO65181.1]; B5E39_2565 [ARO64950.1]; B5E39_2030 [ARO64443.1]
GT4 (8): B5E39_0887 [ARO63400.1]; B5E39_4783 [ARO66988.1]; B5E39_0888 [ARO63401.1]; B5E39_0897 [ARO63410.1]; B5E39_0895 [ARO63408.1]; B5E39_1610 (fragment) [ARO64060.1]; B5E39_5491 [ARO67625.1]; B5E39_1560 [ARO64013.1]
GT4+GT2 (1): B5E39_2356 [ARO64751.1]
GT5 (1): B5E39_4904 [ARO67101.1]
GT26 (2): B5E39_5492 [ARO67626.1]; B5E39_2631 [ARO65009.1]
GT28 (5): B5E39_4370 [ARO66592.1]; B5E39_2557 (fragment) [ARO64942.1]; B5E39_4544 [ARO66755.1]; B5E39_0298 [ARO62851.1]; B5E39_2558 (fragment) [ARO64943.1]
GT35 (1): B5E39_4903 [ARO67100.1]
GT51 (5): B5E39_5445 [ARO67580.1]; B5E39_1475 [ARO63930.1]; B5E39_1575 [ARO64028.1]; B5E39_5538 [ARO67671.1]; B5E39_0552 [ARO63090.1]
GT119 (3): B5E39_4545 [ARO66756.1]; B5E39_0200 [ARO62755.1]; B5E39_4588 [ARO66797.1]
GT121 (1): B5E39_1608 [ARO64058.1]
GTnc+GTnc (1): B5E39_4073 [ARO66324.1]
CE4 (9): B5E39_2504 [ARO64890.1]; B5E39_2049 [ARO64456.1]; B5E39_3613 [ARO65909.1]; B5E39_4433 [ARO66650.1]; B5E39_2064 [ARO64470.1]; B5E39_4225 [ARO66461.1]; B5E39_5003 [ARO67177.1]; B5E39_0648 [ARO63165.1]; B5E39_2763 [ARO65132.1]
CE9 (1): B5E39_4722 [ARO66929.1]
CE14 (1): B5E39_1559 [ARO64012.1]
AA10 (1): B5E39_2590 [ARO64972.1]
AA10+CBM5 (1): B5E39_4081 [ARO66331.1]
CBM5 (1): B5E39_4059 [ARO66313.1]
CBM34+GH13 (1): B5E39_4684 [ARO66891.1]
CBM41 (1): B5E39_3360 (fragment) [ARO65671.1]
CBM41+CBM41+GH13 (1): B5E39_3359 (fragment) [ARO65670.1]
CBM48+GH13 (1): B5E39_4907 [ARO67104.1]
CBM50 (2): B5E39_1500 [ARO63954.1]; B5E39_0511 [ARO63053.1]
CBM50+CBM50 (1): B5E39_4386 [ARO66606.1]
CBM50+CBM50+GH18 (1): B5E39_4213 [ARO66450.1]
CBM68+CBM48+GH13 (1): B5E39_2143 [ARO64544.1]
CBM92 (1): B5E39_4061 [ARO66315.1]

Together, these records describe Bacillus cereus 29.